Organism: Escherichia coli 55989. Proteins placed by automatic annotation (unreviewed entries).

Sub-pathway: 2-amino-4-hydroxy-6-hydroxymethyl-7,8-dihydropteridine diphosphate from 7,8-dihydroneopterin triphosphate
Step 3 of 4: dihydroneopterin aldolase (EC 4.1.2.25); 7,8-dihydroneopterin epimerase (EC 5.1.99.8). Genes: folB (EC55989_3473, B7LGZ4)
  7,8-dihydroneopterin = 6-hydroxymethyl-7,8-dihydropterin + glycolaldehyde [RHEA:10540]
  7,8-dihydroneopterin = 7,8-dihydromonapterin [RHEA:45328]

Sub-pathway: 7,8-dihydrofolate from 2-amino-4-hydroxy-6-hydroxymethyl-7,8-dihydropteridine diphosphate and 4-aminobenzoate
Step 1 of 2: dihydropteroate synthase (EC 2.5.1.15). Genes: folP (EC55989_3595, B7LHN8)
  (7,8-dihydropterin-6-yl)methyl diphosphate + 4-aminobenzoate = 7,8-dihydropteroate + diphosphate [RHEA:19949]
Step 2 of 2: tetrahydrofolate synthase (EC 6.3.2.17); dihydrofolate synthase (EC 6.3.2.12). Genes: folC (EC55989_2559, B7LBG9)
  (6S)-5,6,7,8-tetrahydrofolyl-(gamma-L-Glu)(n) + L-glutamate + ATP = (6S)-5,6,7,8-tetrahydrofolyl-(gamma-L-Glu)(n+1) + ADP + phosphate + H(+) [RHEA:10580]
  7,8-dihydropteroate + L-glutamate + ATP = 7,8-dihydrofolate + ADP + phosphate + H(+) [RHEA:23584]
  10-formyltetrahydrofolyl-(gamma-L-Glu)(n) + L-glutamate + ATP = 10-formyltetrahydrofolyl-(gamma-L-Glu)(n+1) + ADP + phosphate + H(+) [RHEA:51904]
  (6R)-5,10-methylenetetrahydrofolyl-(gamma-L-Glu)(n) + L-glutamate + ATP = (6R)-5,10-methylenetetrahydrofolyl-(gamma-L-Glu)(n+1) + ADP + phosphate + H(+) [RHEA:51912]

Sub-pathway: 5,6,7,8-tetrahydrofolate from 7,8-dihydrofolate
Step 1 of 1: dihydrofolate reductase (EC 1.5.1.3). Genes: folA (EC55989_0048, B7L4H1)
  (6S)-5,6,7,8-tetrahydrofolate + NADP(+) = 7,8-dihydrofolate + NADPH + H(+) [RHEA:15009]

Not placed at a step:
Other members. Genes: folK (EC55989_0136, B7LGK4)

Pathway: tetrahydrofolate biosynthesis (cofactor biosynthesis) in Escherichia coli 55989.
